Organism: Spirodela polyrhiza
Source: MapMan bin assignment (PLAZA 5.0)

Genes assigned to this bin (1):
- Spipo2G0021400

MapMan bin: Multi-process regulation > phosphatidylinositol and inositol phosphate system > biosynthesis > phosphatidylinositol kinase activities > phosphatidylinositol 3,5-bisphosphate biosynthesis scaffold protein (VAC14)
Identifier: 27.5.1.4.5
Parent bin: Multi-process regulation > phosphatidylinositol and inositol phosphate system > biosynthesis > phosphatidylinositol kinase activities
